Organism: Afifella marina DSM 2698. Proteins placed by automatic annotation (unreviewed entries).

Sub-pathway: protoheme from protoporphyrin-IX
Step 1 of 1: protoporphyrin ferrochelatase (EC 4.98.1.1); coproporphyrin ferrochelatase (EC 4.99.1.9). Genes: hemH (SAMN03080610_02444, A0A1G5NPR8)
  heme b + 2 H(+) = protoporphyrin IX + Fe(2+) [RHEA:22584]
  Fe-coproporphyrin III + 2 H(+) = coproporphyrin III + Fe(2+) [RHEA:49572]

Pathway: protoheme biosynthesis (porphyrin-containing compound metabolism) in Afifella marina DSM 2698.
